myo-inositol biosynthesis

Organism: Rhodobacter sphaeroides 2.4.1
Source: GCF_000012905Cyc 28.1 (computationally predicted pathway/genome database)

Reaction steps:
1. D-glucopyranose 6-phosphate => 1D-myo-inositol 3-monophosphate (EC 5.5.1.4; MYO-INOSITOL-1-PHOSPHATE-SYNTHASE-RXN)
   no enzyme is linked to this step in the database
2. 1D-myo-inositol 3-monophosphate + H2O => myo-inositol + phosphate (EC 3.1.3.25; MYO-INOSITOL-1OR-4-MONOPHOSPHATASE-RXN)
   enzyme: Putative inositol monophosphatase protein, encoded by RSP_0651
   enzyme: 3'(2'),5'-bisphosphate nucleotidase CysQ, encoded by RSP_0917
   enzyme: Inositol monophosphatase family protein, encoded by suhB (RSP_2169)

Genes (3): RSP_0651, RSP_0917, suhB

Identifier: PWY-2301
Pathway class: Cyclitol Biosynthesis
Evidence: computational
